7,8-dihydroneopterin triphosphate biosynthesis in Permianibacter aggregans

Class: Cofactor biosynthesis. Proteins placed by automatic annotation (unreviewed entries).

Sub-pathway: 7,8-dihydroneopterin triphosphate from GTP
Step 1 of 1: GTP cyclohydrolase I (EC 3.5.4.16). Genes: folE (EV696_1024, A0A4R6UXM2)
  GTP + H2O = 7,8-dihydroneopterin 3'-triphosphate + formate + H(+) [RHEA:17473]
